A KEGG organism pathway
Organism: Gavia stellata (red-throated loon) (Eukaryotes > Animals > Birds > other Neoaves)
Derived from the reference map by orthology, which does not show that the pathway is active here.
Only part of this genome's gene assignments is listed here.

Interactions and regulation (reference wiring, genes placed by orthology)
- VAMP1/VAMP2/VAMP3 activates the complex of SNAP23 + STX2.
- VAMP4 activates the complex of SNAP23 + STX2.
- VAMP4 activates the complex of STX16 + STX6 + VTI1B.
- BET1/BET1L activates the complex of SEC22B + GOSR2.
- SEC22B activates the complex of BNIP1 + USE1 + STX18.

Genes
- STX2 (104263151): syntaxin-2 isoform X1 [K08486]
- STX11 (104250663): syntaxin 11 [K08487]
- STX19 (104257053): syntaxin 11 [K08487]
- STX7 (104254140): syntaxin-7 [K08488]
- STX16 (104251844): syntaxin 16 [K08489]
- STX17 (104258251): syntaxin 17 [K08491]
- STX18 (104259859): syntaxin 18 [K08492]
- VTI1B (104253739): vesicle transport through interaction with t-SNAREs 1 [K08493]
- GOSR1 (104256864): Golgi SNAP receptor complex member 1 [K08495]
- GOSR2 (104263448): Golgi SNAP receptor complex member 2 [K08496]
- BNIP1 (104251941): protein transport protein SEC20 [K08497]
- STX6 (104253820): syntaxin 6 [K08498]
- STX8 (104263751): syntaxin 8 [K08501]
- BET1 (104259559): blocked early in transport 1 [K08504]
- BET1L (104260021): blocked early in transport 1 [K08504]
- USE1 (104252370): unconventional SNARE in the endoplasmic reticulum protein 1 [K08507]
- SNAP23 (104262796): synaptosomal-associated protein 23 isoform X1 [K08508]
- SNAP29 (104256436): synaptosomal-associated protein 29 [K08509]
- VAMP1 (104259548): vesicle-associated membrane protein 1 [K08510]
- VAMP4 (104255102): vesicle-associated membrane protein 4 [K08513]
- VAMP7 (104258398): vesicle-associated membrane protein 7 isoform X1 [K08515]
- SEC22B (104257400): vesicle transport protein SEC22 [K08517]
- VAMP2 (104256458): vesicle-associated membrane protein 2 [K13504]
- VAMP3 (104250528): vesicle-associated membrane protein 3 [K13505]

This pathway is SNARE interactions in vesicular transport - Gavia stellata (red-throated loon).
KEGG pathway gste04130
Class: Genetic Information Processing > Folding, sorting and degradation
